# Aminobenzoate degradation - Enterococcus saigonensis
KEGG pathway esg00627
Organism: Enterococcus saigonensis (Prokaryotes > Bacteria > Bacilli > Enterococcus)
Derived from the reference map by orthology, which does not show that the pathway is active here.
Class: Metabolism > Xenobiotics biodegradation and metabolism

## Reactions
- Benzoyl phosphate => Benzoate. Benzoyl phosphate + H2O <=> Benzoate + Orthophosphate (R01421, EC 3.6.1.7). Catalysed by acylphosphatase: acyP (EsVE80_09250).
- Benzamide => Benzoate. Benzamide + H2O <=> Benzoate + Ammonia (R05590, EC 3.5.1.4). Catalysed by amidase: EsVE80_17680.
